L-arginine biosynthesis in Cognatiluteimonas weifangensis

Class: Amino-acid biosynthesis. Proteins placed by automatic annotation (unreviewed entries).

Sub-pathway: N(2)-acetyl-L-ornithine from L-glutamate
Step 2 of 4: acetylglutamate kinase (EC 2.7.2.8). Genes: D0Y53_06565 (A0A372DMJ3)
  N-acetyl-L-glutamate + ATP = N-acetyl-L-glutamyl 5-phosphate + ADP [RHEA:14629]
Step 3 of 4: N-acetyl-gamma-glutamyl-phosphate reductase (EC 1.2.1.38). Genes: argC (D0Y53_06575, A0A372DN20)
  N-acetyl-L-glutamate 5-semialdehyde + phosphate + NADP(+) = N-acetyl-L-glutamyl 5-phosphate + NADPH + H(+) [RHEA:21588]

Sub-pathway: carbamoyl phosphate from bicarbonate
Step 1 of 1: carbamoyl-phosphate synthase (glutamine-hydrolyzing) (EC 6.3.5.5). Genes: carA (D0Y53_05845, A0A372DNZ0)
  hydrogencarbonate + L-glutamine + 2 ATP + H2O = carbamoyl phosphate + L-glutamate + 2 ADP + phosphate + 2 H(+) [RHEA:18633]
  L-glutamine + H2O = L-glutamate + NH4(+) [RHEA:15889]
Step 1 of 1: carbamoyl-phosphate synthase (glutamine-hydrolyzing) (EC 6.3.5.5); carbamoyl-phosphate synthase (ammonia) (EC 6.3.4.16). Genes: carB (D0Y53_05840, A0A372DNT3)
  hydrogencarbonate + L-glutamine + 2 ATP + H2O = carbamoyl phosphate + L-glutamate + 2 ADP + phosphate + 2 H(+) [RHEA:18633]
  hydrogencarbonate + NH4(+) + 2 ATP = carbamoyl phosphate + 2 ADP + phosphate + 2 H(+) [RHEA:18029]

Sub-pathway: L-arginine from L-ornithine and carbamoyl phosphate
Step 3 of 3: argininosuccinate lyase (EC 4.3.2.1). Genes: argH (D0Y53_06580, A0A372DMJ5)
  2-(N(omega)-L-arginino)succinate = fumarate + L-arginine [RHEA:24020]

Not placed at a step:
Member: N-acetylornithine carbamoyltransferase (EC 2.1.3.9). Genes: argF' (D0Y53_06545, A0A372DMI5)
  N(2)-acetyl-L-ornithine + carbamoyl phosphate = N(2)-acetyl-L-citrulline + phosphate + H(+) [RHEA:18609]
Member. Genes: argE' (D0Y53_06560, A0A372DMV9)
  N(2)-acetyl-L-citrulline + H2O = L-citrulline + acetate [RHEA:61092]
Other members. Genes: D0Y53_06555 (A0A372DMK6)
